Organism: Rhizobium sophorae. Proteins placed by automatic annotation (unreviewed entries).

Sub-pathway: 5-phospho-alpha-D-ribose 1-diphosphate from D-ribose 5-phosphate (route I)
Step 1 of 1: ribose-phosphate diphosphokinase (EC 2.7.6.1). Genes: prs (G9X64_36150, A0A7Y3SER2)
  D-ribose 5-phosphate + ATP = 5-phospho-alpha-D-ribose 1-diphosphate + AMP + H(+) [RHEA:15609]

Sub-pathway: 5-phospho-alpha-D-ribose 1-diphosphate from D-ribose 5-phosphate (route II)
Step 3 of 3: ribose 1,5-bisphosphate phosphokinase (EC 2.7.4.23). Genes: phnN (G9X64_11685, A0A7Y3WEM8)
  alpha-D-ribose 1,5-bisphosphate + ATP = 5-phospho-alpha-D-ribose 1-diphosphate + ADP [RHEA:20109]

Not placed at a step:
Member: phosphopentomutase (EC 5.4.2.7). Genes: deoB (G9X64_11455, A0A7Y3WEL2)
  alpha-D-ribose 1-phosphate = D-ribose 5-phosphate [RHEA:18793]
  2-deoxy-alpha-D-ribose 1-phosphate = 2-deoxy-D-ribose 5-phosphate [RHEA:27658]

Pathway: 5-phospho-alpha-D-ribose 1-diphosphate biosynthesis (metabolic intermediate biosynthesis) in Rhizobium sophorae.
